7-cyano-7-deazaguanine biosynthesis in Metabacillus indicus

Class: Purine metabolism. Proteins placed by automatic annotation (unreviewed entries).

Member: 6-carboxytetrahydropterin synthase (EC 4.1.2.50). Genes: GS18_0202885 (A0A084H2U1)
  7,8-dihydroneopterin 3'-triphosphate + H2O = 6-carboxy-5,6,7,8-tetrahydropterin + triphosphate + acetaldehyde + 2 H(+) [RHEA:27966]
Member: 7-carboxy-7-deazaguanine synthase (EC 4.3.99.3). Genes: queE (GS18_0202890, A0A084H2U2)
  6-carboxy-5,6,7,8-tetrahydropterin + H(+) = 7-carboxy-7-carbaguanine + NH4(+) [RHEA:27974]
Member: 7-cyano-7-deazaguanine synthase (EC 6.3.4.20). Genes: queC (GS18_0202880, A0A084H2U0)
  7-carboxy-7-carbaguanine + NH4(+) + 2 ATP = 7-cyano-7-carbaguanine + 2 AMP + 2 diphosphate + 2 H(+) [RHEA:27982]
